Pathway: Fructose and mannose metabolism - Microaceticoccus formicicus
KEGG pathway mfom00051
Organism: Microaceticoccus formicicus (Prokaryotes > Bacteria > other Bacillota > Microaceticoccus)
Derived from the reference map by orthology, which does not show that the pathway is active here.
Only part of this genome's gene assignments is listed here.
Class: Metabolism > Carbohydrate metabolism

## Reactions
  D-Fructose 6-phosphate => D-Fructose 1,6-bisphosphate. ATP + D-Fructose 6-phosphate <=> ADP + D-Fructose 1,6-bisphosphate (R00756, EC 2.7.1.11). Catalysed by 6-phosphofructokinase 1: pfkA (VZL98_06545).
  D-Fructose 1,6-bisphosphate => D-Fructose 6-phosphate. D-Fructose 1,6-bisphosphate + H2O <=> D-Fructose 6-phosphate + Orthophosphate (R00762, EC 3.1.3.11). Catalysed by fructose-1,6-bisphosphatase II: glpX (VZL98_08955).
  D-Fructose 1,6-bisphosphate <=> D-Glyceraldehyde 3-phosphate. D-Fructose 1,6-bisphosphate <=> Glycerone phosphate + D-Glyceraldehyde 3-phosphate (R01068, EC 4.1.2.13). Catalysed by fructose-bisphosphate aldolase, class II: fba (VZL98_08965).
  D-Glyceraldehyde 3-phosphate <=> Glycerone phosphate (R01015, EC 5.3.1.1). Catalysed by triosephosphate isomerase (TIM): tpiA (VZL98_07775).
  D-Fructose 1-phosphate <=> Glycerone phosphate + D-Glyceraldehyde (R02568, EC 4.1.2.13). Catalysed by fructose-bisphosphate aldolase, class II: fba.
  D-Fructose 1-phosphate => D-Fructose 1,6-bisphosphate. ATP + D-Fructose 1-phosphate <=> ADP + D-Fructose 1,6-bisphosphate (R13203, EC 2.7.1.56). Catalysed by 1-phosphofructokinase: pfkB (VZL98_00470), pfkB (VZL98_10815).
  D-Allose 6-phosphate <=> D-Allulose 6-phosphate (R09030, EC 5.3.1.6). Catalysed by ribose 5-phosphate isomerase B: rpiB (VZL98_08890).
